Thiamine metabolism - Sulfurifustis variabilis
KEGG pathway sva00730
Organism: Sulfurifustis variabilis (Prokaryotes > Bacteria > other Gammaproteobacteria > Sulfurifustis)
Genes are placed on KEGG's reference pathway by orthology. The organism may not use every step.
Class: Metabolism > Metabolism of cofactors and vitamins

[Thiamine biosynthesis, prokaryotes, AIR (+ DXP/tyrosine) => TMP/TPP (module M00127, partly present)]
1. Sulfur-carrier protein => Adenylyl-[sulfur-carrier protein]. Reaction R07459. No gene is listed for this step.
2. Adenylyl-[sulfur-carrier protein] => Thiocarboxy-[sulfur-carrier protein]. Reaction R07461. No gene is listed for this step.
3. New starting compound: L-Tyrosine => Iminoglycine. Reaction R10246. No gene is listed for this step.
4. 1-Deoxy-D-xylulose 5-phosphate + Iminoglycine + Thiocarboxy-[sulfur-carrier protein] => 2-[(2R,5Z)-2-Carboxy-4-methylthiazol-5(2H)-ylidene]ethyl phosphate. 1-Deoxy-D-xylulose 5-phosphate + Iminoglycine + Thiocarboxy-[sulfur-carrier protein] <=> 2-[(2R,5Z)-2-Carboxy-4-methylthiazol-5(2H)-ylidene]ethyl phosphate + Sulfur-carrier protein + 2 H2O (R10247, EC 2.8.1.10). Catalysed by thiazole synthase: SVA_3692.
5. 2-[(2R,5Z)-2-Carboxy-4-methylthiazol-5(2H)-ylidene]ethyl phosphate => 2-(2-Carboxy-4-methylthiazol-5-yl)ethyl phosphate. Reaction R09977. No gene is listed for this step.
6. New starting compound: Aminoimidazole ribotide => 4-Amino-2-methyl-5-(phosphooxymethyl)pyrimidine. Aminoimidazole ribotide + S-Adenosyl-L-methionine <=> 4-Amino-2-methyl-5-(phosphooxymethyl)pyrimidine + 5'-Deoxyadenosine + L-Methionine + Formate + CO (R03472, EC 4.1.99.17). Catalysed by phosphomethylpyrimidine synthase: SVA_3795.
7. 4-Amino-2-methyl-5-(phosphooxymethyl)pyrimidine => 4-Amino-5-hydroxymethyl-2-methylpyrimidine diphosphate. ATP + 4-Amino-2-methyl-5-(phosphooxymethyl)pyrimidine <=> ADP + 4-Amino-5-hydroxymethyl-2-methylpyrimidine diphosphate (R04509, EC 2.7.4.7). Catalysed by hydroxymethylpyrimidine/phosphomethylpyrimidine kinase: SVA_3865.
8. 4-Amino-5-hydroxymethyl-2-methylpyrimidine diphosphate + 2-(2-Carboxy-4-methylthiazol-5-yl)ethyl phosphate => Thiamin monophosphate. 4-Amino-5-hydroxymethyl-2-methylpyrimidine diphosphate + 2-(2-Carboxy-4-methylthiazol-5-yl)ethyl phosphate <=> Thiamin monophosphate + Diphosphate + CO2 (R10712, EC 2.5.1.3). Catalysed by thiamine-phosphate pyrophosphorylase: SVA_3866.
9. Thiamin monophosphate => Thiamin diphosphate. ATP + Thiamin monophosphate <=> ADP + Thiamin diphosphate (R00617, EC 2.7.4.16). Catalysed by thiamine-monophosphate kinase: SVA_2101.

[Thiamine salvage pathway, HMP/HET => TMP (module M00899, partly present)]
1. 5-(2-Hydroxyethyl)-4-methylthiazole => 4-Methyl-5-(2-phosphooxyethyl)thiazole. Reaction R04448. No gene is listed for this step.
2. New starting compound: 4-Amino-5-hydroxymethyl-2-methylpyrimidine => 4-Amino-2-methyl-5-(phosphooxymethyl)pyrimidine. ATP + 4-Amino-5-hydroxymethyl-2-methylpyrimidine <=> ADP + 4-Amino-2-methyl-5-(phosphooxymethyl)pyrimidine (R03471, EC 2.7.1.49). Catalysed by hydroxymethylpyrimidine/phosphomethylpyrimidine kinase: SVA_3865.
3. 4-Amino-2-methyl-5-(phosphooxymethyl)pyrimidine => 4-Amino-5-hydroxymethyl-2-methylpyrimidine diphosphate. Reaction R04509 (SVA_3865), as in step 7 of module M00127.
4. 4-Amino-5-hydroxymethyl-2-methylpyrimidine diphosphate + 4-Methyl-5-(2-phosphooxyethyl)thiazole => Thiamin monophosphate. 4-Amino-5-hydroxymethyl-2-methylpyrimidine diphosphate + 4-Methyl-5-(2-phosphooxyethyl)thiazole <=> Diphosphate + Thiamin monophosphate (R03223, EC 2.5.1.3). Catalysed by thiamine-phosphate pyrophosphorylase: SVA_3866.

[Further reactions]
* Thiamin diphosphate => Thiamin triphosphate. Thiamin diphosphate + ADP <=> Thiamin triphosphate + AMP (R11319, EC 2.7.4.3). Catalysed by adenylate kinase: SVA_0378, SVA_0975.
* D-Glyceraldehyde 3-phosphate + Pyruvate => 1-Deoxy-D-xylulose 5-phosphate. Pyruvate + D-Glyceraldehyde 3-phosphate <=> 1-Deoxy-D-xylulose 5-phosphate + CO2 (R05636, EC 2.2.1.7). Catalysed by 1-deoxy-D-xylulose-5-phosphate synthase: SVA_2476.
* [Enzyme]-cysteine + L-Cysteine => [Enzyme]-S-sulfanylcysteine. [Enzyme]-cysteine + L-Cysteine <=> [Enzyme]-S-sulfanylcysteine + L-Alanine (R07460, EC 2.8.1.7). Catalysed by cysteine desulfurase: SVA_2731.
